Gut microbiome atlas model msp_0489: Pentose and glucuronate interconversions
Organism: unclassified Blautia (metagenomic species pangenome msp_0489)
14 reactions.
The model file names no subsystems; reactions are grouped by the subsystem or pathway that their identifiers have in BiGG, VMH, KEGG or MetaCyc, so a group may be only a fragment of its pathway.

1. 2,5-dioxopentanoate:NADP+ 5-oxidoreductase, EC 1.2.1.26
   H2O + NADP + 2,5-Dioxopentanoate → NADPH + 2-Oxoglutarate + 2 H+  (cytosol)

2. UDPglucose:NAD+ oxidoreductase, EC 1.1.1.22
   H2O + 2 NAD + UDP-glucose → 2 NADH + 3 H+ + UDPglucuronate  (cytosol)

3. D-xylose:NAD+ 1-oxidoreductase, EC 1.1.1.175, 1.1.1.121
   NAD + Xylose ⇌ NADH + H+ + D-Xylonolactone  (cytosol)

4. D-xylose:NADP+ 1-oxidoreductase, EC 1.1.1.179
   NADP + Xylose ⇌ NADPH + H+ + D-Xylonolactone  (cytosol)

5. ATP:D-ribulose 5-phosphotransferase, EC 2.7.1.16, 2.7.1.47
   ATP + D-Ribulose → ADP + D-Ribulose5-phosphate  (cytosol)

6. ATP:D-xylulose 5-phosphotransferase, EC 2.7.1.17
   ATP + D-Lyxulose → ADP + D-Xylulose5-phosphate  (cytosol)

7. L-ribulose-5-phosphate 4-epimerase, EC 5.1.3.4
   L-ribulose-5-phosphate ⇌ D-Xylulose5-phosphate  (cytosol)

8. L-Arabitol:NAD+ 1-oxidoreductase, EC 1.1.1.21
   NADH + H+ + L-Arabinose → NAD + L-Lyxitol  (cytosol)

9. L-Arabitol:NADP+ 1-oxidoreductase, EC 1.1.1.21
   NADPH + H+ + L-Arabinose → NADP + L-Lyxitol  (cytosol)

10. L-Arabinose ketol-isomerase, EC 5.3.1.4
   L-Arabinose ⇌ L-Ribulose  (cytosol)

11. ATP:L-ribulose 5-phosphotransferase, EC 2.7.1.16
   ATP + L-Ribulose → ADP + L-ribulose-5-phosphate  (cytosol)

12. L-Xylulose 1-phosphate lactaldehyde-lyase, EC 4.1.2.19
   L-Xylulose 1-phosphate → Glycerone-phosphate + Glycolaldehyde  (cytosol)

13. D-Mannonate:NAD+ 5-oxidoreductase, EC 1.1.1.57
   NAD + D-Mannonate ⇌ NADH + H+ + D-Fructuronate  (cytosol)

14. D-mannonate hydro-lyase, EC 4.2.1.8
   D-Mannonate → H2O + 2-keto-3-deoxygluconate  (cytosol)